Organism: Callithrix jacchus. Proteins placed by automatic annotation (unreviewed entries).

Member: Delta(14)-sterol reductase (EC 1.3.1.70); 7-dehydrocholesterol reductase (EC 1.3.1.21). Genes: A6MK85
  4,4-dimethyl-5alpha-cholesta-8,24-dien-3beta-ol + NADP(+) = 4,4-dimethyl-5alpha-cholesta-8,14,24-trien-3beta-ol + NADPH + H(+) [RHEA:18561]
  5alpha-cholest-8,14-dien-3beta-ol + NADPH + H(+) = 5alpha-cholest-8-en-3beta-ol + NADP(+) [RHEA:46456]
  cholesterol + NADP(+) = 7-dehydrocholesterol + NADPH + H(+) [RHEA:23984]
  4,4-dimethyl-8,14-cholestadien-3beta-ol + NADPH + H(+) = 4,4-dimethyl-5alpha-cholest-8-en-3beta-ol + NADP(+) [RHEA:46812]
  7-dehydrodesmosterol + NADPH + H(+) = desmosterol + NADP(+) [RHEA:46740]
Member: Delta(14)-sterol reductase (EC 1.3.1.70). Genes: LBR (F7ID02), TM7SF2 (A0A8I3WJV3)
  4,4-dimethyl-5alpha-cholesta-8,24-dien-3beta-ol + NADP(+) = 4,4-dimethyl-5alpha-cholesta-8,14,24-trien-3beta-ol + NADPH + H(+) [RHEA:18561]
  4,4-dimethyl-8,14-cholestadien-3beta-ol + NADPH + H(+) = 4,4-dimethyl-5alpha-cholest-8-en-3beta-ol + NADP(+) [RHEA:46812]
  5alpha-cholest-8,14-dien-3beta-ol + NADPH + H(+) = 5alpha-cholest-8-en-3beta-ol + NADP(+) [RHEA:46456]
Member: diphosphomevalonate decarboxylase (EC 4.1.1.33). Genes: MVD (F7H2S1)
  (R)-5-diphosphomevalonate + ATP = isopentenyl diphosphate + ADP + CO2 + phosphate [RHEA:23732]
Member: 7-dehydrocholesterol reductase (EC 1.3.1.21); cholesterol-5,6-oxide hydrolase (EC 3.3.2.11). Genes: DHCR7 (U3F069)
  cholesterol + NADP(+) = 7-dehydrocholesterol + NADPH + H(+) [RHEA:23984]
  7-dehydrodesmosterol + NADPH + H(+) = desmosterol + NADP(+) [RHEA:46740]
  5,6alpha-epoxy-5alpha-cholestan-3beta-ol + H2O = 5alpha-cholestane-3beta,5,6beta-triol [RHEA:11964]
  5,6beta-epoxy-5beta-cholestan-3beta-ol + H2O = 5alpha-cholestane-3beta,5,6beta-triol [RHEA:15113]
Member: 7-dehydrocholesterol reductase (EC 1.3.1.21); cholesterol-5,6-oxide hydrolase (EC 3.3.2.11). Genes: DHCR7 (U3BII3)
  cholesterol + NADP(+) = 7-dehydrocholesterol + NADPH + H(+) [RHEA:23984]
  7-dehydrodesmosterol + NADPH + H(+) = desmosterol + NADP(+) [RHEA:46740]
  5,6beta-epoxy-5beta-cholestan-3beta-ol + H2O = 5alpha-cholestane-3beta,5,6beta-triol [RHEA:15113]
  5,6alpha-epoxy-5alpha-cholestan-3beta-ol + H2O = 5alpha-cholestane-3beta,5,6beta-triol [RHEA:11964]
Member: Delta(14)-sterol reductase (EC 1.3.1.70). Genes: TM7SF2 (F6W998), LBR (A0A8I3W699)
  5alpha-cholest-8,14-dien-3beta-ol + NADPH + H(+) = 5alpha-cholest-8-en-3beta-ol + NADP(+) [RHEA:46456]
  4,4-dimethyl-8,14-cholestadien-3beta-ol + NADPH + H(+) = 4,4-dimethyl-5alpha-cholest-8-en-3beta-ol + NADP(+) [RHEA:46812]
  4,4-dimethyl-5alpha-cholesta-8,24-dien-3beta-ol + NADP(+) = 4,4-dimethyl-5alpha-cholesta-8,14,24-trien-3beta-ol + NADPH + H(+) [RHEA:18561]
Member: Delta(14)-sterol reductase (EC 1.3.1.70). Genes: LBR (F7ID33), TM7SF2 (U3EVK0)
  4,4-dimethyl-8,14-cholestadien-3beta-ol + NADPH + H(+) = 4,4-dimethyl-5alpha-cholest-8-en-3beta-ol + NADP(+) [RHEA:46812]
  4,4-dimethyl-5alpha-cholesta-8,24-dien-3beta-ol + NADP(+) = 4,4-dimethyl-5alpha-cholesta-8,14,24-trien-3beta-ol + NADPH + H(+) [RHEA:18561]
  5alpha-cholest-8,14-dien-3beta-ol + NADPH + H(+) = 5alpha-cholest-8-en-3beta-ol + NADP(+) [RHEA:46456]
Member: Delta(14)-sterol reductase (EC 1.3.1.70). Genes: LBR (U3BM96)
  4,4-dimethyl-8,14-cholestadien-3beta-ol + NADPH + H(+) = 4,4-dimethyl-5alpha-cholest-8-en-3beta-ol + NADP(+) [RHEA:46812]
  5alpha-cholest-8,14-dien-3beta-ol + NADPH + H(+) = 5alpha-cholest-8-en-3beta-ol + NADP(+) [RHEA:46456]
  4,4-dimethyl-5alpha-cholesta-8,24-dien-3beta-ol + NADP(+) = 4,4-dimethyl-5alpha-cholesta-8,14,24-trien-3beta-ol + NADPH + H(+) [RHEA:18561]
Other members. Genes: TM7SF2 (A0A8J8XG93), DHCR7 (A0ACM8QQU1)

Pathway: cholesterol biosynthesis (steroid biosynthesis) in Callithrix jacchus.
